Thiamine diphosphate biosynthesis in Roseivirga ehrenbergii

Class: Cofactor biosynthesis. Proteins placed by automatic annotation (unreviewed entries).

Sub-pathway: thiamine diphosphate from thiamine phosphate
Step 1 of 1: thiamine-phosphate kinase (EC 2.7.4.16). Genes: thiL (MB14_14260, A0A150XQM9)
  thiamine phosphate + ATP = thiamine diphosphate + ADP [RHEA:15913]
